Glycerophospholipid metabolism in Rothia mucilaginosa M508
Subsystem of AGORA2 Rothia mucilaginosa M508, a genome-scale metabolic model of Rothia mucilaginosa M508, version 2.01. It holds 151 reactions and 33 genes.

1. 1-tetradecanoyl-sn-glycerol 3-phosphate O-acyltransferase (n-C12:0), EC 2.3.1.51
   1-acyl-sn-glycerol 3-phosphate(2-) + Dodecanoyl-ACP (n-C12:0ACP) => acyl carrier protein + 1,2-didodecanoyl-sn-glycerol 3-phosphate  (cytosol)
   Genes: WP_005506578.1 or HMPREF0737_RS06310 or HMPREF0737_RS05265 or HMPREF0737_RS03860

2. 2-methylbutanoyl-CoA[acyl-carrier-protein] transferase, EC 2.3.1.180
   2-methylbutanoyl-CoA(4-) + acyl carrier protein <=> 2-methylbutanoyl-ACP,2-methylbutyryl-ACP + CoA  (cytosol)
   Genes: HMPREF0737_RS05450

3. 14-methyl-hexa-decanoyl-ACP[acyl-carrier-protein] transferase, EC 2.3.1.180
   14-methyl-hexa-decanoyl-ACP + CoA <=> acyl carrier protein + fa12coa,Anteiso-C17:0 CoA Anteisoheptadecanoyl-CoA  (cytosol)
   Genes: HMPREF0737_RS05450

4. 12-methyl-tetra-decanoyl-ACP[acyl-carrier-protein] transferase, EC 2.3.1.180
   12-methyl-tetra-decanoyl-ACP + CoA <=> acyl carrier protein + fa4coa,Anteiso-C15:0 CoA Anteisopentadecanoyl-CoA  (cytosol)
   Genes: HMPREF0737_RS05450

5. 2-methylpropionyl-CoA[acyl-carrier-protein] transferase, EC 2.3.1.180
   acyl carrier protein + isobutyryl-CoA(4-) <=> 2-methylpropionyl-ACP,isobutyryl-ACP + CoA  (cytosol)
   Genes: HMPREF0737_RS05450

6. 14-methyl-pentadecanoyl-ACP[acyl-carrier-protein] transferase, EC 2.3.1.180
   14-methyl-pentadecanoyl-ACP + CoA <=> acyl carrier protein + fa6coa,Iso-C16:0 CoA Isohexadecanoyl-CoA  (cytosol)
   Genes: HMPREF0737_RS05450

7. 15-methyl-hexa-decanoyl-ACP[acyl-carrier-protein] transferase, EC 2.3.1.180
   15-methyl-hexa-decanoyl-ACP + CoA <=> acyl carrier protein + fa11coa, Iso-C17:0 CoA Isoheptadecanoyl-CoA  (cytosol)
   Genes: HMPREF0737_RS05450

8. 13-methyl-tetra-decanoyl-ACP[acyl-carrier-protein] transferase, EC 2.3.1.180
   13-methyl-tetra-decanoyl-ACP + CoA <=> acyl carrier protein + fa3coa,Iso-C15:0 CoA Isopentadecanoyl-CoA  (cytosol)
   Genes: HMPREF0737_RS05450

9. 12-methyl-tridecanoyl-ACP[acyl-carrier-protein] transferase, EC 2.3.1.180
   12-methyl-tridecanoyl-ACP + CoA <=> acyl carrier protein + fa1coa,Iso-C14:0 CoA Isotetradecanoyl-CoA  (cytosol)
   Genes: HMPREF0737_RS05450

10. 3-methylbutanoyl-CoA[acyl-carrier-protein] transferase, EC 2.3.1.180
   acyl carrier protein + Isovaleryl-CoA <=> 3-methylbutanoyl-ACP,isovaleryl-ACP + CoA  (cytosol)
   Genes: HMPREF0737_RS05450

11. hexadecanoyl-ACP[acyl-carrier-protein] transferase, EC 2.3.1.180
   CoA + Palmitoyl-ACP (n-C16:0ACP) <=> acyl carrier protein + Palmitoyl-CoA (n-C16:0CoA)  (cytosol)
   Genes: HMPREF0737_RS05450

12. stearyl-ACP[acyl-carrier-protein] transferase, EC 2.3.1.180
   CoA + Octadecanoyl-ACP (n-C18:0ACP) <=> acyl carrier protein + Stearoyl-CoA (n-C18:0CoA)  (cytosol)
   Genes: HMPREF0737_RS05450

13. tetradecanoyl-ACP[acyl-carrier-protein] transferase, EC 2.3.1.180
   CoA + Myristoyl-ACP (n-C14:0ACP) <=> acyl carrier protein + Tetradecanoyl-CoA (n-C14:0CoA)  (cytosol)
   Genes: HMPREF0737_RS05450

14. myristoyl-1-acylglycerol-3-phosphate O-acyltransferase, EC 2.3.1.51
   1-tetradecanoyl-sn-glycerol 3-phosphate + Tetradecanoyl-CoA (n-C14:0CoA) => CoA + 1,2-ditetradecanoyl-sn-glycerol 3-phosphate  (cytosol)
   Genes: HMPREF0737_RS03860 or WP_005506578.1 or HMPREF0737_RS06310 or HMPREF0737_RS05265

15. CDP-diacylglycerol synthetase (n-C14:0), EC 2.7.7.41
   CTP + H+ + 1,2-ditetradecanoyl-sn-glycerol 3-phosphate => CDP-1,2-ditetradecanoylglycerol + Diphosphate  (cytosol)
   Genes: HMPREF0737_RS07605 or WP_005507071.1

16. Phosphatidylglycerol synthase (n-C14:0), EC 2.7.8.5
   CDP-1,2-ditetradecanoylglycerol + Glycerol 3-phosphate => CMP + H+ + Phosphatidylglycerophosphate (ditetradecanoyl, n-C14:0)  (cytosol)
   Genes: HMPREF0737_RS07765 or WP_005507107.1

17. stearoyl-1-acylglycerol-3-phosphate O-acyltransferase, EC 2.3.1.51
   1-octadecanoyl-sn-glycerol 3-phosphate + Stearoyl-CoA (n-C18:0CoA) => CoA + 1,2-dioctadecanoyl-sn-glycerol 3-phosphate  (cytosol)
   Genes: HMPREF0737_RS03860 or WP_005506578.1 or HMPREF0737_RS06310 or HMPREF0737_RS05265

18. CDP-diacylglycerol synthetase (n-C18:0), EC 2.7.7.41
   CTP + H+ + 1,2-dioctadecanoyl-sn-glycerol 3-phosphate => CDP-1,2-dioctadecanoylglycerol + Diphosphate  (cytosol)
   Genes: HMPREF0737_RS07605 or WP_005507071.1

19. Phosphatidylglycerol synthase (n-C18:0), EC 2.7.8.5
   CDP-1,2-dioctadecanoylglycerol + Glycerol 3-phosphate => CMP + H+ + Phosphatidylglycerophosphate (dioctadecanoyl, n-C18:0)  (cytosol)
   Genes: WP_005507107.1 or HMPREF0737_RS07765

20. phosphatidylglycerol phosphate phosphatase (n-C18:0), EC 3.1.3.27
   H2O + Phosphatidylglycerophosphate (dioctadecanoyl, n-C18:0) => Phosphatidylglycerol (dioctadecanoyl, n-C18:0) + phosphate  (cytosol)

21. stearoyl-cardiolipin synthase, EC 2.7.8.-
   2 Phosphatidylglycerol (dioctadecanoyl, n-C18:0) <=> cardiolipin (tetraoctadecanoyl, n-C18:0) + Glycerol  (cytosol)
   Genes: HMPREF0737_RS08300

22. myristoyl-cardiolipin synthase, EC 2.7.8.-
   2 Phosphatidylglycerol (ditetradecanoyl, n-C14:0) <=> cardiolipin (tetratetradecanoyl, n-C14:0) + Glycerol  (cytosol)
   Genes: HMPREF0737_RS08300

23. palmitoyl-cardiolipin synthase, EC 2.7.8.-
   2 Phosphatidylglycerol (dihexadecanoyl, n-C16:0) <=> cardiolipin (tetrahexadecanoyl, n-C16:0) + Glycerol  (cytosol)
   Genes: HMPREF0737_RS08300

24. anteisopentadecanoyl-cardiolipin synthase, EC 2.7.8.-
   2 Phosphatidylglycerol (12-methyl-tetradecanoyl, anteiso-C15) <=> cardiolipin (12-methyl-tetradecanoyl, anteiso-C15) + Glycerol  (cytosol)
   Genes: HMPREF0737_RS08300

25. anteisoheptadecanoyl-cardiolipin synthase, EC 2.7.8.-
   2 Phosphatidylglycerol (14-methyl-hexadecanoyl, anteiso-C17) <=> cardiolipin (14-methyl-hexadecanoyl, anteiso-C17) + Glycerol  (cytosol)
   Genes: HMPREF0737_RS08300

26. isotetradecanoyl-cardiolipin synthase, EC 2.7.8.-
   2 Phosphatidylglycerol (12-methyltridecanoyl, iso-C14) <=> cardiolipin (12-methyl-tridecanoyl, iso-C14) + Glycerol  (cytosol)
   Genes: HMPREF0737_RS08300

27. isopentadecanoyl-cardiolipin synthase, EC 2.7.8.-
   2 Phosphatidylglycerol (13-methyltetradecanoyl, iso-C15) <=> cardiolipin (13-methyl-tetradecanoyl, iso-C15) + Glycerol  (cytosol)
   Genes: HMPREF0737_RS08300

28. isohexadecanoyl-cardiolipin synthase, EC 2.7.8.-
   2 Phosphatidylglycerol (14-methylpentadecanoyl, iso-C16) <=> cardiolipin (14-methyl-pentadecanoyl, iso-C16) + Glycerol  (cytosol)
   Genes: HMPREF0737_RS08300

29. isoheptadecanoyl-cardiolipin synthase, EC 2.7.8.-
   2 Phosphatidylglycerol (15-methyl-hexadecanoyl, iso-C17) <=> cardiolipin (15-methyl-hexadecanoyl, iso-C17) + Glycerol  (cytosol)
   Genes: HMPREF0737_RS08300

30. Glycerol Kinase, EC 2.7.1.30
   ATP + Glycerol => ADP + Glycerol 3-phosphate + H+  (cytosol)
   Genes: HMPREF0737_RS06390 or WP_005506598.1

31. anteisoheptadecanoyl-glycerol-3-phosphate O-acyltransferase, EC 2.3.1.15
   fa12coa,Anteiso-C17:0 CoA Anteisoheptadecanoyl-CoA + Glycerol 3-phosphate => 1-anteisoheptadecanoyl-sn-glycerol 3-phosphate (14-methyl-hexadecanoyl, anteiso-C17) + CoA  (cytosol)

32. anteisoheptadecanoyl-1-acylglycerol-3-phosphate O-acyltransferase, EC 2.3.1.51
   1-anteisoheptadecanoyl-sn-glycerol 3-phosphate (14-methyl-hexadecanoyl, anteiso-C17) + fa12coa,Anteiso-C17:0 CoA Anteisoheptadecanoyl-CoA => CoA + 1,2-dianteisoheptadecanoyl-sn-glycerol 3-phosphate (14-methyl-hexadecanoyl, anteiso-C17)  (cytosol)
   Genes: WP_005506578.1 or HMPREF0737_RS06310 or HMPREF0737_RS05265 or HMPREF0737_RS03860

33. anteisoheptadecanoyl-phosphatidate cytidylyltransferase, EC 2.7.7.41
   CTP + H+ + 1,2-dianteisoheptadecanoyl-sn-glycerol 3-phosphate (14-methyl-hexadecanoyl, anteiso-C17) => CDP-1,2-dianteisoheptadecanoylglycerol (14-methyl-hexadecanoyl, anteiso-C17) + Diphosphate  (cytosol)
   Genes: WP_005507071.1 or HMPREF0737_RS07605

34. anteisoheptadecanoyl-CDPdiacylglycerolsn-glycerol-3-phosphate 3-phosphatidyltransferase, EC 2.7.8.5
   CDP-1,2-dianteisoheptadecanoylglycerol (14-methyl-hexadecanoyl, anteiso-C17) + Glycerol 3-phosphate => CMP + H+ + Phosphatidylglycerophosphate (14-methyl-hexadecanoyl, anteiso-C17)  (cytosol)
   Genes: WP_005507107.1 or HMPREF0737_RS07765

35. anteisoheptadecanoyl-Phosphatidylglycerophosphate phosphohydrolase, EC 3.1.3.27
   H2O + Phosphatidylglycerophosphate (14-methyl-hexadecanoyl, anteiso-C17) => Phosphatidylglycerol (14-methyl-hexadecanoyl, anteiso-C17) + phosphate  (cytosol)

36. anteisoheptadecanoyl-CDPdiacylglycerol-serine O-phosphatidyltransferase, EC 2.7.8.8
   CDP-1,2-dianteisoheptadecanoylglycerol (14-methyl-hexadecanoyl, anteiso-C17) + L-serine => CMP + H+ + Phosphatidylserine (14-methyl-hexadecanoyl, anteiso-C17)  (cytosol)

37. anteisoheptadecanoyl-phosphatidylserine decarboxylase, EC 4.1.1.65
   H+ + Phosphatidylserine (14-methyl-hexadecanoyl, anteiso-C17) => CO2 + Phosphatidylethanolamine (14-methyl-hexadecanoyl, anteiso-C17)  (cytosol)

38. anteisoheptadecanoyl-phosphatidic acid phosphatase, EC 3.1.3.4
   H2O + 1,2-dianteisoheptadecanoyl-sn-glycerol 3-phosphate (14-methyl-hexadecanoyl, anteiso-C17) => 1,2-Dianteisoheptadecanoyl-sn-glycerol + phosphate  (cytosol)

39. anteisoheptadecanoyl-UDP-glucosyltransferase (monoglucosyl)
   1,2-Dianteisoheptadecanoyl-sn-glycerol + UDPglucose <=> H+ + Monoglucosyl-1,2 dianteisoheptadecanoylglycerol + UDP  (cytosol)

40. anteisoheptadecanoyl-UDP-glucosyltransferase (diglucosyl)
   Monoglucosyl-1,2 dianteisoheptadecanoylglycerol + UDPglucose <=> Diglucosyl-1,2 dianteisoheptadecanoylglycerol + H+ + UDP  (cytosol)

41. anteisoheptadecanoyl-Diacylglycerol kinase, EC 2.7.1.107
   1,2-Dianteisoheptadecanoyl-sn-glycerol + ATP => ADP + H+ + 1,2-dianteisoheptadecanoyl-sn-glycerol 3-phosphate (14-methyl-hexadecanoyl, anteiso-C17)  (cytosol)
   Genes: WP_005504286.1

42. isoheptadecanoyl-glycerol-3-phosphate O-acyltransferase, EC 2.3.1.15
   Glycerol 3-phosphate + fa11coa, Iso-C17:0 CoA Isoheptadecanoyl-CoA => 1-isoheptadecanoyl-sn-glycerol 3-phosphate (15-methyl-hexadecanoyl, iso-C17) + CoA  (cytosol)

43. isoheptadecanoyl-1-acylglycerol-3-phosphate O-acyltransferase, EC 2.3.1.51
   1-isoheptadecanoyl-sn-glycerol 3-phosphate (15-methyl-hexadecanoyl, iso-C17) + fa11coa, Iso-C17:0 CoA Isoheptadecanoyl-CoA => CoA + 1,2-diisoheptadecanoyl-sn-glycerol 3-phosphate (15-methyl-hexadecanoyl, iso-C17)  (cytosol)
   Genes: HMPREF0737_RS06310 or WP_005506578.1 or HMPREF0737_RS05265 or HMPREF0737_RS03860

44. isoheptadecanoyl-phosphatidate cytidylyltransferase, EC 2.7.7.41
   CTP + H+ + 1,2-diisoheptadecanoyl-sn-glycerol 3-phosphate (15-methyl-hexadecanoyl, iso-C17) => CDP-1,2-diisoheptadecanoylglycerol (15-methyl-hexadecanoyl, iso-C17) + Diphosphate  (cytosol)
   Genes: WP_005507071.1 or HMPREF0737_RS07605

45. isoheptadecanoyl-CDPdiacylglycerolsn-glycerol-3-phosphate 3-phosphatidyltransferase, EC 2.7.8.5
   CDP-1,2-diisoheptadecanoylglycerol (15-methyl-hexadecanoyl, iso-C17) + Glycerol 3-phosphate => CMP + H+ + Phosphatidylglycerophosphate (15-methyl-hexadecanoyl, iso-C17)  (cytosol)
   Genes: HMPREF0737_RS07765 or WP_005507107.1

46. isoheptadecanoyl-Phosphatidylglycerophosphate phosphohydrolase, EC 3.1.3.27
   H2O + Phosphatidylglycerophosphate (15-methyl-hexadecanoyl, iso-C17) => Phosphatidylglycerol (15-methyl-hexadecanoyl, iso-C17) + phosphate  (cytosol)

47. isoheptadecanoyl-CDPdiacylglycerol-serine O-phosphatidyltransferase, EC 2.7.8.8
   CDP-1,2-diisoheptadecanoylglycerol (15-methyl-hexadecanoyl, iso-C17) + L-serine => CMP + H+ + Phosphatidylserine (15-methyl-hexadecanoyl, iso-C17)  (cytosol)

48. isoheptadecanoyl-phosphatidylserine decarboxylase, EC 4.1.1.65
   H+ + Phosphatidylserine (15-methyl-hexadecanoyl, iso-C17) => CO2 + Phosphatidylethanolamine (15-methyl-hexadecanoyl, iso-C17)  (cytosol)

49. isoheptadecanoyl-phosphatidic acid phosphatase, EC 3.1.3.4
   H2O + 1,2-diisoheptadecanoyl-sn-glycerol 3-phosphate (15-methyl-hexadecanoyl, iso-C17) => 1,2-Diisoheptadecanoyl-sn-glycerol + phosphate  (cytosol)

50. isoheptadecanoyl-Diacylglycerol kinase, EC 2.7.1.107
   1,2-Diisoheptadecanoyl-sn-glycerol + ATP => ADP + H+ + 1,2-diisoheptadecanoyl-sn-glycerol 3-phosphate (15-methyl-hexadecanoyl, iso-C17)  (cytosol)
   Genes: WP_005504286.1

51. glycerol-3-phosphate cytidylyltransferase, EC 2.7.7.39
   CTP + Glycerol 3-phosphate + H+ => CDPglycerol + Diphosphate  (cytosol)
   Genes: HMPREF0737_RS07270

52. Glycerol-3-Phosphate Dehydrogenase (NAD), EC 1.1.1.94
   Glycerol 3-phosphate + NAD+ <=> Dihydroxyacetone phosphate + H+ + NADH  (cytosol)
   Genes: HMPREF0737_RS03865 or HMPREF0737_RS03865

53. Alkaline Phosphatase, EC 3.1.3.1
   Dihydroxyacetone phosphate + H2O => glycerone + phosphate  (cytosol)
   Genes: WP_005504410.1

54. glycerol-3-phosphate dehydrogenase (NADP), EC 1.1.1.94
   Glycerol 3-phosphate + NADP+ => Dihydroxyacetone phosphate + H+ + NADPH  (cytosol)
   Genes: HMPREF0737_RS03865 or HMPREF0737_RS03865

55. glycerol-3-phosphate dehydrogenase (ubiquinone-8), EC 1.1.99.5
   Glycerol 3-phosphate + Ubiquinone-8 => Dihydroxyacetone phosphate + Ubiquinol-8  (cytosol)
   Genes: HMPREF0737_RS06375 or WP_005505637.1

56. glycerol 3 phosphate dehydrogenase FAD irreversible
   FAD + Glycerol 3-phosphate => Dihydroxyacetone phosphate + FADH2  (cytosol)
   Genes: HMPREF0737_RS06375 or WP_005505637.1

57. Phosphatidylglycerol synthase (n-C12:0), EC 2.7.8.5
   CDP-1,2-didodecanoylglycerol + Glycerol 3-phosphate => CMP + H+ + Phosphatidylglycerophosphate (didodecanoyl, n-C12:0)  (cytosol)
   Genes: HMPREF0737_RS07765 or WP_005507107.1

58. Phosphatidylglycerol synthase (n-C14:1), EC 2.7.8.5
   CDP-1,2-ditetradec-7-enoylglycerol + Glycerol 3-phosphate => CMP + H+ + Phosphatidylglycerophosphate (ditetradec-7-enoyl, n-C14:1)  (cytosol)
   Genes: HMPREF0737_RS07765 or WP_005507107.1

59. Phosphatidylglycerol synthase (n-C16:0), EC 2.7.8.5
   CDP-1,2-dihexadecanoylglycerol + Glycerol 3-phosphate => CMP + H+ + Phosphatidylglycerophosphate (dihexadecanoyl, n-C16:0)  (cytosol)
   Genes: HMPREF0737_RS07765 or WP_005507107.1

60. Phosphatidylglycerol synthase (n-C16:1), EC 2.7.8.5
   CDP-1,2-dihexadec-9-enoylglycerol + Glycerol 3-phosphate => CMP + H+ + Phosphatidylglycerophosphate (dihexadec-9-enoyl, n-C16:1)  (cytosol)
   Genes: WP_005507107.1 or HMPREF0737_RS07765

61. Phosphatidylglycerol synthase (n-C18:1), EC 2.7.8.5
   CDP-1,2-dioctadec-11-enoylglycerol + Glycerol 3-phosphate => CMP + H+ + Phosphatidylglycerophosphate (dioctadec-11-enoyl, n-C18:1)  (cytosol)
   Genes: WP_005507107.1 or HMPREF0737_RS07765

62. anteisopentadecanoyl-CDPdiacylglycerolsn-glycerol-3-phosphate 3-phosphatidyltransferase, EC 2.7.8.5
   CDP-1,2-dianteisopentadecanoylglycerol (12-methyl-tetradecanoyl, anteiso-C15) + Glycerol 3-phosphate => CMP + H+ + Phosphatidylglycerophosphate (12-methyl-tetradecanoyl, anteiso-C15)  (cytosol)
   Genes: WP_005507107.1 or HMPREF0737_RS07765

63. isotetradecanoyl-CDPdiacylglycerolsn-glycerol-3-phosphate 3-phosphatidyltransferase, EC 2.7.8.5
   CDP-1,2-diisotetradecanoylglycerol (12-methyl-tridecanoyl, iso-C14) + Glycerol 3-phosphate => CMP + H+ + Phosphatidylglycerophosphate (12-methyltridecanoyl, iso-C14)  (cytosol)
   Genes: WP_005507107.1 or HMPREF0737_RS07765

64. isopentadecanoyl-CDPdiacylglycerolsn-glycerol-3-phosphate 3-phosphatidyltransferase, EC 2.7.8.5
   CDP-1,2-diisopentadecanoylglycerol (13-methyl-tetradecanoyl, iso-C15) + Glycerol 3-phosphate => CMP + H+ + Phosphatidylglycerophosphate (13-methyltetradecanoyl, iso-C15)  (cytosol)
   Genes: HMPREF0737_RS07765 or WP_005507107.1

65. isohexadecanoyl-CDPdiacylglycerolsn-glycerol-3-phosphate 3-phosphatidyltransferase, EC 2.7.8.5
   CDP-1,2-diisohexadecanoylglycerol (14-methyl-pentadecanoyl, iso-C16) + Glycerol 3-phosphate => CMP + H+ + Phosphatidylglycerophosphate (14-methylpentadecanoyl, iso-C16)  (cytosol)
   Genes: WP_005507107.1 or HMPREF0737_RS07765

66. Phosphatidylserine syntase (n-C18:0), EC 2.7.8.8
   CDP-1,2-dioctadecanoylglycerol + L-serine => CMP + H+ + phosphatidylserine (dioctadecanoyl, n-C18:0)  (cytosol)

67. Phosphatidylserine decarboxylase (n-C18:0), EC 4.1.1.65
   H+ + phosphatidylserine (dioctadecanoyl, n-C18:0) => CO2 + phosphatidylethanolamine (dioctadecanoyl, n-C18:0)  (cytosol)

68. palmitoyl-1-acylglycerol-3-phosphate O-acyltransferase, EC 2.3.1.51
   1-hexadecanoyl-sn-glycerol 3-phosphate + Palmitoyl-CoA (n-C16:0CoA) => CoA + 1,2-dihexadecanoyl-sn-glycerol 3-phosphate  (cytosol)
   Genes: WP_005506578.1 or HMPREF0737_RS06310 or HMPREF0737_RS05265 or HMPREF0737_RS03860

69. CDP-diacylglycerol synthetase (n-C16:0), EC 2.7.7.41
   CTP + H+ + 1,2-dihexadecanoyl-sn-glycerol 3-phosphate => CDP-1,2-dihexadecanoylglycerol + Diphosphate  (cytosol)
   Genes: HMPREF0737_RS07605 or WP_005507071.1

70. isotetradecanoyl-1-acylglycerol-3-phosphate O-acyltransferase, EC 2.3.1.51
   1-isotetradecanoyl-sn-glycerol 3-phosphate (12-methyl-tridecanoyl, iso-C14) + fa1coa,Iso-C14:0 CoA Isotetradecanoyl-CoA => CoA + H+ + 1,2-diisotetradecanoyl-sn-glycerol 3-phosphate (12-methyl-tridecanoyl, iso-C14)  (cytosol)
   Genes: HMPREF0737_RS03860 or WP_005506578.1 or HMPREF0737_RS06310 or HMPREF0737_RS05265

71. isotetradecanoyl-phosphatidate cytidylyltransferase, EC 2.7.7.41
   CTP + H+ + 1,2-diisotetradecanoyl-sn-glycerol 3-phosphate (12-methyl-tridecanoyl, iso-C14) => CDP-1,2-diisotetradecanoylglycerol (12-methyl-tridecanoyl, iso-C14) + Diphosphate  (cytosol)
   Genes: WP_005507071.1 or HMPREF0737_RS07605

72. isopentadecanoyl-1-acylglycerol-3-phosphate O-acyltransferase, EC 2.3.1.51
   1-isopentadecanoyl-sn-glycerol 3-phosphate (13-methyl-tetradecanoyl, iso-C15) + fa3coa,Iso-C15:0 CoA Isopentadecanoyl-CoA => CoA + H+ + 1,2-diisopentadecanoyl-sn-glycerol 3-phosphate (13-methyl-tetradecanoyl, iso-C15)  (cytosol)
   Genes: WP_005506578.1 or HMPREF0737_RS05265 or HMPREF0737_RS06310 or HMPREF0737_RS03860

73. isopentadecanoyl-phosphatidate cytidylyltransferase, EC 2.7.7.41
   CTP + H+ + 1,2-diisopentadecanoyl-sn-glycerol 3-phosphate (13-methyl-tetradecanoyl, iso-C15) => CDP-1,2-diisopentadecanoylglycerol (13-methyl-tetradecanoyl, iso-C15) + Diphosphate  (cytosol)
   Genes: HMPREF0737_RS07605 or WP_005507071.1

74. isohexadecanoyl-1-acylglycerol-3-phosphate O-acyltransferase, EC 2.3.1.51
   1-isohexadecanoyl-sn-glycerol 3-phosphate (14-methyl-pentadecanoyl, iso-C16) + fa6coa,Iso-C16:0 CoA Isohexadecanoyl-CoA => CoA + H+ + 1,2-diisohexadecanoyl-sn-glycerol 3-phosphate (14-methyl-pentadecanoyl, iso-C16)  (cytosol)
   Genes: WP_005506578.1 or HMPREF0737_RS06310 or HMPREF0737_RS05265 or HMPREF0737_RS03860

75. isohexadecanoyl-phosphatidate cytidylyltransferase, EC 2.7.7.41
   CTP + H+ + 1,2-diisohexadecanoyl-sn-glycerol 3-phosphate (14-methyl-pentadecanoyl, iso-C16) => CDP-1,2-diisohexadecanoylglycerol (14-methyl-pentadecanoyl, iso-C16) + Diphosphate  (cytosol)
   Genes: HMPREF0737_RS07605 or WP_005507071.1

76. anteisopentadecanoyl-1-acylglycerol-3-phosphate O-acyltransferase, EC 2.3.1.51
   1-anteisopentadecanoyl-sn-glycerol 3-phosphate (12-methyl-tetradecanoyl, anteiso-C15) + fa4coa,Anteiso-C15:0 CoA Anteisopentadecanoyl-CoA => CoA + H+ + 1,2-dianteisopentadecanoyl-sn-glycerol 3-phosphate (12-methyl-tetradecanoyl, anteiso-C15)  (cytosol)
   Genes: WP_005506578.1 or HMPREF0737_RS05265 or HMPREF0737_RS06310 or HMPREF0737_RS03860

77. anteisopentadecanoyl-phosphatidate cytidylyltransferase, EC 2.7.7.41
   CTP + H+ + 1,2-dianteisopentadecanoyl-sn-glycerol 3-phosphate (12-methyl-tetradecanoyl, anteiso-C15) => CDP-1,2-dianteisopentadecanoylglycerol (12-methyl-tetradecanoyl, anteiso-C15) + Diphosphate  (cytosol)
   Genes: WP_005507071.1 or HMPREF0737_RS07605

78. CDP-diacylglycerol synthetase (n-C12:0), EC 2.7.7.41
   CTP + H+ + 1,2-didodecanoyl-sn-glycerol 3-phosphate => CDP-1,2-didodecanoylglycerol + Diphosphate  (cytosol)
   Genes: HMPREF0737_RS07605 or WP_005507071.1

79. 1-tetradecanoyl-sn-glycerol 3-phosphate O-acyltransferase (n-C14:0), EC 2.3.1.51
   1-tetradecanoyl-sn-glycerol 3-phosphate + Myristoyl-ACP (n-C14:0ACP) => acyl carrier protein + 1,2-ditetradecanoyl-sn-glycerol 3-phosphate  (cytosol)
   Genes: HMPREF0737_RS03860 or HMPREF0737_RS05265 or WP_005506578.1 or HMPREF0737_RS06310

80. 1-tetradec-7-enoyl-sn-glycerol 3-phosphate O-acyltransferase (n-C14:1), EC 2.3.1.51
   1-tetradec-7-enoyl-sn-glycerol 3-phosphate + cis-tetradec-7-enoyl-[acyl-carrier protein] (n-C14:1) => acyl carrier protein + 1,2-ditetradec-7-enoyl-sn-glycerol 3-phosphate  (cytosol)
   Genes: HMPREF0737_RS03860 or WP_005506578.1 or HMPREF0737_RS06310 or HMPREF0737_RS05265

81. CDP-diacylglycerol synthetase (n-C14:1), EC 2.7.7.41
   CTP + H+ + 1,2-ditetradec-7-enoyl-sn-glycerol 3-phosphate => CDP-1,2-ditetradec-7-enoylglycerol + Diphosphate  (cytosol)
   Genes: WP_005507071.1 or HMPREF0737_RS07605

82. 1-hexadecanoyl-sn-glycerol 3-phosphate O-acyltransferase (n-C16:0), EC 2.3.1.51
   1-hexadecanoyl-sn-glycerol 3-phosphate + Palmitoyl-ACP (n-C16:0ACP) => acyl carrier protein + 1,2-dihexadecanoyl-sn-glycerol 3-phosphate  (cytosol)
   Genes: WP_005506578.1 or HMPREF0737_RS06310 or HMPREF0737_RS05265 or HMPREF0737_RS03860

83. 1-hexadec-7-enoyl-sn-glycerol 3-phosphate O-acyltransferase (n-C16:1), EC 2.3.1.51
   1-hexadec-9-enoyl-sn-glycerol 3-phosphate + cis-hexadec-9-enoyl-[acyl-carrier protein] (n-C16:1) => acyl carrier protein + 1,2-dihexadec-9-enoyl-sn-glycerol 3-phosphate  (cytosol)
   Genes: HMPREF0737_RS05265 or WP_005506578.1 or HMPREF0737_RS06310 or HMPREF0737_RS03860

84. CDP-diacylglycerol synthetase (n-C16:1), EC 2.7.7.41
   CTP + H+ + 1,2-dihexadec-9-enoyl-sn-glycerol 3-phosphate => CDP-1,2-dihexadec-9-enoylglycerol + Diphosphate  (cytosol)
   Genes: WP_005507071.1 or HMPREF0737_RS07605

85. 1-octadecanoyl-sn-glycerol 3-phosphate O-acyltransferase (n-C18:0), EC 2.3.1.51
   1-octadecanoyl-sn-glycerol 3-phosphate + Octadecanoyl-ACP (n-C18:0ACP) => acyl carrier protein + 1,2-dioctadecanoyl-sn-glycerol 3-phosphate  (cytosol)
   Genes: HMPREF0737_RS03860 or HMPREF0737_RS06310 or WP_005506578.1 or HMPREF0737_RS05265

86. 1-octadec-7-enoyl-sn-glycerol 3-phosphate O-acyltransferase (n-C18:1), EC 2.3.1.51
   1-octadec-11-enoyl-sn-glycerol 3-phosphate + cis-octadec-11-enoyl-[acyl-carrier protein] (n-C18:1) => acyl carrier protein + 1,2-dioctadec-11-enoyl-sn-glycerol 3-phosphate  (cytosol)
   Genes: HMPREF0737_RS03860 or HMPREF0737_RS06310 or WP_005506578.1 or HMPREF0737_RS05265

87. CDP-diacylglycerol synthetase (n-C18:1), EC 2.7.7.41
   CTP + H+ + 1,2-dioctadec-11-enoyl-sn-glycerol 3-phosphate => CDP-1,2-dioctadec-11-enoylglycerol + Diphosphate  (cytosol)
   Genes: HMPREF0737_RS07605 or WP_005507071.1

88. N-Acyl-L-amino-acid amidohydrolase
   N-Acyl-L-amino acid + H2O <=> R total + H+ + L-2-Amino acid  (cytosol)
   Genes: WP_005505237.1

89. diacylglycerol kinase (n-C12:0), EC 2.7.1.107
   1,2-Diacyl-sn-glycerol (didodecanoyl, n-C12:0) + ATP => ADP + H+ + 1,2-didodecanoyl-sn-glycerol 3-phosphate  (cytosol)
   Genes: WP_005504286.1

90. diacylglycerol kinase (n-C14:0), EC 2.7.1.107
   1,2-Diacyl-sn-glycerol (ditetradecanoyl, n-C14:0) + ATP => ADP + H+ + 1,2-ditetradecanoyl-sn-glycerol 3-phosphate  (cytosol)
   Genes: WP_005504286.1

91. diacylglycerol kinase (n-C14:1), EC 2.7.1.107
   1,2-Diacyl-sn-glycerol (ditetradec-7-enoyl, n-C14:1) + ATP => ADP + H+ + 1,2-ditetradec-7-enoyl-sn-glycerol 3-phosphate  (cytosol)
   Genes: WP_005504286.1

92. diacylglycerol kinase (n-C16:0), EC 2.7.1.107
   1,2-Diacyl-sn-glycerol (dihexadecanoyl, n-C16:0) + ATP => ADP + H+ + 1,2-dihexadecanoyl-sn-glycerol 3-phosphate  (cytosol)
   Genes: WP_005504286.1

93. diacylglycerol kinase (n-C16:1), EC 2.7.1.107
   1,2-Diacyl-sn-glycerol (dihexadec-9-enoyl, n-C16:1) + ATP => ADP + H+ + 1,2-dihexadec-9-enoyl-sn-glycerol 3-phosphate  (cytosol)
   Genes: WP_005504286.1

94. diacylglycerol kinase (n-C18:0), EC 2.7.1.107
   1,2-Diacyl-sn-glycerol (dioctadecanoyl, n-C18:0) + ATP => ADP + H+ + 1,2-dioctadecanoyl-sn-glycerol 3-phosphate  (cytosol)
   Genes: WP_005504286.1

95. diacylglycerol kinase (n-C18:1), EC 2.7.1.107
   1,2-Diacyl-sn-glycerol (dioctadec-11-enoyl, n-C18:1) + ATP => ADP + H+ + 1,2-dioctadec-11-enoyl-sn-glycerol 3-phosphate  (cytosol)
   Genes: WP_005504286.1

96. Ethanolamine-Phosphate Cytidylyltransferase, EC 2.7.7.14
   (2-Aminoethyl)phosphonate + CTP + H+ => CMP-2-aminoethylphosphonate + Diphosphate  (cytosol)
   Genes: HMPREF0737_RS04265

97. Glycerophosphodiester Phosphodiesterase (Glycerophosphocholine), EC 3.1.4.2, 3.1.4.46
   sn-Glycero-3-phosphocholine + H2O => Choline + Glycerol 3-phosphate + H+  (cytosol)
   Genes: WP_005504253.1

98. Choline dehydrogenase (NADP)
   Choline + NADP+ <=> betaine aldehyde + H+ + NADPH  (cytosol)
   Genes: WP_005507360.1 or WP_005506884.1 or WP_005506493.1 or HMPREF0737_RS03965

99. anteisopentadecanoyl-Diacylglycerol kinase, EC 2.7.1.107
   1,2-Dianteisopentadecanoyl-sn-glycerol + ATP => ADP + H+ + 1,2-dianteisopentadecanoyl-sn-glycerol 3-phosphate (12-methyl-tetradecanoyl, anteiso-C15)  (cytosol)
   Genes: WP_005504286.1

100. isohexadecanoyl-Diacylglycerol kinase, EC 2.7.1.107
   1,2-Diisohexadecanoyl-sn-glycerol + ATP => ADP + H+ + 1,2-diisohexadecanoyl-sn-glycerol 3-phosphate (14-methyl-pentadecanoyl, iso-C16)  (cytosol)
   Genes: WP_005504286.1

101. isopentadecanoyl-Diacylglycerol kinase, EC 2.7.1.107
   1,2-Diisopentadecanoyl-sn-glycerol + ATP => ADP + H+ + 1,2-diisopentadecanoyl-sn-glycerol 3-phosphate (13-methyl-tetradecanoyl, iso-C15)  (cytosol)
   Genes: WP_005504286.1

102. isotetradecanoyl-Diacylglycerol kinase, EC 2.7.1.107
   1,2-Diisotetradecanoyl-sn-glycerol + ATP => ADP + H+ + 1,2-diisotetradecanoyl-sn-glycerol 3-phosphate (12-methyl-tridecanoyl, iso-C14)  (cytosol)
   Genes: WP_005504286.1

103. Lysolecithin 2,3-acylmutase
   2-Acyl-Sn-Glycero-3-Phosphocholine <=> lysophosphatidylcholine  (cytosol)
   Genes: WP_005505038.1 or HMPREF0737_RS02465

104. Lysophospholipase L1 (2-acylglycerophosphotidate, n-C12:0), EC 3.1.1.5
   1-acyl-sn-glycerol 3-phosphate(2-) + H2O => laurate + Glycerol 3-phosphate + H+  (cytosol)
   Genes: WP_005505446.1

105. Lysophospholipase L1 (2-acylglycerophosphotidate, n-C14:0), EC 3.1.1.5
   1-tetradecanoyl-sn-glycerol 3-phosphate + H2O => Glycerol 3-phosphate + H+ + tetradecanoate (n-C14:0)  (cytosol)
   Genes: WP_005505446.1

106. Lysophospholipase L1 (2-acylglycerophosphotidate, n-C14:1), EC 3.1.1.5
   1-tetradec-7-enoyl-sn-glycerol 3-phosphate + H2O => Glycerol 3-phosphate + H+ + tetradecenoate (n-C14:1)  (cytosol)
   Genes: WP_005505446.1

107. Lysophospholipase L1 (2-acylglycerophosphotidate, n-C16:0), EC 3.1.1.5
   1-hexadecanoyl-sn-glycerol 3-phosphate + H2O => Glycerol 3-phosphate + H+ + Hexadecanoate (n-C16:0)  (cytosol)
   Genes: WP_005505446.1

108. Lysophospholipase L1 (2-acylglycerophosphotidate, n-C16:1), EC 3.1.1.5
   1-hexadec-9-enoyl-sn-glycerol 3-phosphate + H2O => Glycerol 3-phosphate + H+ + Hexadecenoate (n-C16:1)  (cytosol)
   Genes: WP_005505446.1

109. Lysophospholipase L1 (2-acylglycerophosphotidate, n-C18:0), EC 3.1.1.5
   1-octadecanoyl-sn-glycerol 3-phosphate + H2O => Glycerol 3-phosphate + H+ + octadecanoate (n-C18:0)  (cytosol)
   Genes: WP_005505446.1

110. Lysophospholipase L1 (2-acylglycerophosphotidate, n-C18:1), EC 3.1.1.5
   1-octadec-11-enoyl-sn-glycerol 3-phosphate + H2O => Glycerol 3-phosphate + H+ + octadecenoate (n-C18:1)  (cytosol)
   Genes: WP_005505446.1

111. Lysophospholipase L1 (2-acylglycerophosphoethanolamine, n-C12:0), EC 3.1.1.5
   1-Acyl-sn-glycero-3-phosphoethanolamine (n-C12:0) + H2O => laurate + sn-Glycero-3-phosphoethanolamine + H+  (cytosol)
   Genes: WP_005505446.1

112. Glycerophosphodiester phosphodiesterase (Glycerophosphoethanolamine), EC 3.1.4.46
   sn-Glycero-3-phosphoethanolamine + H2O => Ethanolamine + Glycerol 3-phosphate + H+  (cytosol)
   Genes: WP_005504253.1

113. Lysophospholipase L1 (2-acylglycerophosphoethanolamine, n-C14:0), EC 3.1.1.5
   1-Acyl-sn-glycero-3-phosphoethanolamine (n-C14:0) + H2O => sn-Glycero-3-phosphoethanolamine + H+ + tetradecanoate (n-C14:0)  (cytosol)
   Genes: WP_005505446.1

114. Lysophospholipase L1 (2-acylglycerophosphoethanolamine, n-C14:1), EC 3.1.1.5
   1-Acyl-sn-glycero-3-phosphoethanolamine (n-C14:1) + H2O => sn-Glycero-3-phosphoethanolamine + H+ + tetradecenoate (n-C14:1)  (cytosol)
   Genes: WP_005505446.1

115. Lysophospholipase L1 (2-acylglycerophosphoethanolamine, n-C16:0), EC 3.1.1.5
   1-Acyl-sn-glycero-3-phosphoethanolamine (n-C16:0) + H2O => sn-Glycero-3-phosphoethanolamine + H+ + Hexadecanoate (n-C16:0)  (cytosol)
   Genes: WP_005505446.1

116. Lysophospholipase L1 (2-acylglycerophosphoethanolamine, n-C16:1), EC 3.1.1.5
   1-Acyl-sn-glycero-3-phosphoethanolamine (n-C16:1) + H2O => sn-Glycero-3-phosphoethanolamine + H+ + Hexadecenoate (n-C16:1)  (cytosol)
   Genes: WP_005505446.1

117. Lysophospholipase L1 (2-acylglycerophosphoethanolamine, n-C18:0), EC 3.1.1.5
   1-Acyl-sn-glycero-3-phosphoethanolamine (n-C18:0) + H2O => sn-Glycero-3-phosphoethanolamine + H+ + octadecanoate (n-C18:0)  (cytosol)
   Genes: WP_005505446.1

118. Lysophospholipase L1 (2-acylglycerophosphoethanolamine, n-C18:1), EC 3.1.1.5
   1-Acyl-sn-glycero-3-phosphoethanolamine (n-C18:1) + H2O => sn-Glycero-3-phosphoethanolamine + H+ + octadecenoate (n-C18:1)  (cytosol)
   Genes: WP_005505446.1

119. Lysophospholipase L1 (2-acylglycerophosphoglycerol, n-C12:0), EC 3.1.1.5
   1-Acyl-sn-glycero-3-phosphoglycerol (n-C12:0) + H2O => laurate + Glycerophosphoglycerol + H+  (cytosol)
   Genes: WP_005505446.1

120. Glycerophosphodiester phosphodiesterase (Glycerophosphoglycerol), EC 3.1.4.46
   Glycerophosphoglycerol + H2O => Glycerol 3-phosphate + Glycerol + H+  (cytosol)
   Genes: WP_005504253.1

121. Lysophospholipase L1 (2-acylglycerophosphoglycerol, n-C14:0), EC 3.1.1.5
   1-Acyl-sn-glycero-3-phosphoglycerol (n-C14:0) + H2O => Glycerophosphoglycerol + H+ + tetradecanoate (n-C14:0)  (cytosol)
   Genes: WP_005505446.1

122. Lysophospholipase L1 (2-acylglycerophosphoglycerol, n-C14:1), EC 3.1.1.5
   1-Acyl-sn-glycero-3-phosphoglycerol (n-C14:1) + H2O => Glycerophosphoglycerol + H+ + tetradecenoate (n-C14:1)  (cytosol)
   Genes: WP_005505446.1

123. Lysophospholipase L1 (2-acylglycerophosphoglycerol, n-C16:0), EC 3.1.1.5
   1-Acyl-sn-glycero-3-phosphoglycerol (n-C16:0) + H2O => Glycerophosphoglycerol + H+ + Hexadecanoate (n-C16:0)  (cytosol)
   Genes: WP_005505446.1

124. Lysophospholipase L1 (2-acylglycerophosphoglycerol, n-C16:1), EC 3.1.1.5
   1-Acyl-sn-glycero-3-phosphoglycerol (n-C16:1) + H2O => Glycerophosphoglycerol + H+ + Hexadecenoate (n-C16:1)  (cytosol)
   Genes: WP_005505446.1

125. Lysophospholipase L1 (2-acylglycerophosphoglycerol, n-C18:0), EC 3.1.1.5
   1-Acyl-sn-glycero-3-phosphoglycerol (n-C18:0) + H2O => Glycerophosphoglycerol + H+ + octadecanoate (n-C18:0)  (cytosol)
   Genes: WP_005505446.1

126. Lysophospholipase L1 (2-acylglycerophosphoglycerol, n-C18:1), EC 3.1.1.5
   1-Acyl-sn-glycero-3-phosphoglycerol (n-C18:1) + H2O => Glycerophosphoglycerol + H+ + octadecenoate (n-C18:1)  (cytosol)
   Genes: WP_005505446.1

127. Lysophospholipase L2 (2-acylglycerophosphotidate, n-C12:0), EC 3.1.1.5
   2-dodecanoyl-sn-glycerol 3-phosphate + H2O => laurate + Glycerol 3-phosphate + 2 H+  (cytosol)
   Genes: WP_005505446.1

128. Lysophospholipase L2 (2-acylglycerophosphotidate, n-C14:0), EC 3.1.1.5
   2-tetradecanoyl-sn-glycerol 3-phosphate + H2O => Glycerol 3-phosphate + 2 H+ + tetradecanoate (n-C14:0)  (cytosol)
   Genes: WP_005505446.1

129. Lysophospholipase L2 (2-acylglycerophosphotidate, n-C14:1), EC 3.1.1.5
   2-tetradec-7-enoyl-sn-glycerol 3-phosphate + H2O => Glycerol 3-phosphate + 2 H+ + tetradecenoate (n-C14:1)  (cytosol)
   Genes: WP_005505446.1

130. Lysophospholipase L2 (2-acylglycerophosphotidate, n-C16:0), EC 3.1.1.5
   2-hexadecanoyl-sn-glycerol 3-phosphate + H2O => Glycerol 3-phosphate + 2 H+ + Hexadecanoate (n-C16:0)  (cytosol)
   Genes: WP_005505446.1

131. Lysophospholipase L2 (2-acylglycerophosphotidate, n-C16:1), EC 3.1.1.5
   2-hexadec-9-enoyl-sn-glycerol 3-phosphate + H2O => Glycerol 3-phosphate + 2 H+ + Hexadecenoate (n-C16:1)  (cytosol)
   Genes: WP_005505446.1

132. Lysophospholipase L2 (2-acylglycerophosphotidate, n-C18:0), EC 3.1.1.5
   2-octadecanoyl-sn-glycerol 3-phosphate + H2O => Glycerol 3-phosphate + 2 H+ + octadecanoate (n-C18:0)  (cytosol)
   Genes: WP_005505446.1

133. Lysophospholipase L2 (2-acylglycerophosphotidate, n-C18:1), EC 3.1.1.5
   2-octadec-11-enoyl-sn-glycerol 3-phosphate + H2O => Glycerol 3-phosphate + 2 H+ + octadecenoate (n-C18:1)  (cytosol)
   Genes: WP_005505446.1

134. Lysophospholipase L2 (2-acylglycerophosphoethanolamine, n-C12:0), EC 3.1.1.5
   2-Acyl-sn-glycero-3-phosphoethanolamine (n-C12:0) + H2O => laurate + sn-Glycero-3-phosphoethanolamine + H+  (cytosol)
   Genes: WP_005505446.1

135. Lysophospholipase L2 (2-acylglycerophosphoethanolamine, n-C14:0), EC 3.1.1.5
   2-Acyl-sn-glycero-3-phosphoethanolamine (n-C14:0) + H2O => sn-Glycero-3-phosphoethanolamine + H+ + tetradecanoate (n-C14:0)  (cytosol)
   Genes: WP_005505446.1

136. Lysophospholipase L2 (2-acylglycerophosphoethanolamine, n-C14:1), EC 3.1.1.5
   2-Acyl-sn-glycero-3-phosphoethanolamine (n-C14:1) + H2O => sn-Glycero-3-phosphoethanolamine + H+ + tetradecenoate (n-C14:1)  (cytosol)
   Genes: WP_005505446.1

137. Lysophospholipase L2 (2-acylglycerophosphoethanolamine, n-C16:0), EC 3.1.1.5
   2-Acyl-sn-glycero-3-phosphoethanolamine (n-C16:0) + H2O => sn-Glycero-3-phosphoethanolamine + H+ + Hexadecanoate (n-C16:0)  (cytosol)
   Genes: WP_005505446.1

138. Lysophospholipase L2 (2-acylglycerophosphoethanolamine, n-C16:1), EC 3.1.1.5
   2-Acyl-sn-glycero-3-phosphoethanolamine (n-C16:1) + H2O => sn-Glycero-3-phosphoethanolamine + H+ + Hexadecenoate (n-C16:1)  (cytosol)
   Genes: WP_005505446.1

139. Lysophospholipase L2 (2-acylglycerophosphoethanolamine, n-C18:0), EC 3.1.1.5
   2-Acyl-sn-glycero-3-phosphoethanolamine (n-C18:0) + H2O => sn-Glycero-3-phosphoethanolamine + H+ + octadecanoate (n-C18:0)  (cytosol)
   Genes: WP_005505446.1

140. Lysophospholipase L2 (2-acylglycerophosphoethanolamine, n-C18:1), EC 3.1.1.5
   2-Acyl-sn-glycero-3-phosphoethanolamine (n-C18:1) + H2O => sn-Glycero-3-phosphoethanolamine + H+ + octadecenoate (n-C18:1)  (cytosol)
   Genes: WP_005505446.1

141. Lysophospholipase L2 (2-acylglycerophosphoglycerol, n-C12:0), EC 3.1.1.5
   2-Acyl-sn-glycero-3-phosphoglycerol (n-C12:0) + H2O => laurate + Glycerophosphoglycerol + H+  (cytosol)
   Genes: WP_005505446.1

142. Lysophospholipase L2 (2-acylglycerophosphoglycerol, n-C14:0), EC 3.1.1.5
   2-Acyl-sn-glycero-3-phosphoglycerol (n-C14:0) + H2O => Glycerophosphoglycerol + H+ + tetradecanoate (n-C14:0)  (cytosol)
   Genes: WP_005505446.1

143. Lysophospholipase L2 (2-acylglycerophosphoglycerol, n-C14:1), EC 3.1.1.5
   2-Acyl-sn-glycero-3-phosphoglycerol (n-C14:1) + H2O => Glycerophosphoglycerol + H+ + tetradecenoate (n-C14:1)  (cytosol)
   Genes: WP_005505446.1

144. Lysophospholipase L2 (2-acylglycerophosphoglycerol, n-C16:0), EC 3.1.1.5
   2-Acyl-sn-glycero-3-phosphoglycerol (n-C16:0) + H2O => Glycerophosphoglycerol + H+ + Hexadecanoate (n-C16:0)  (cytosol)
   Genes: WP_005505446.1

145. Lysophospholipase L2 (2-acylglycerophosphoglycerol, n-C16:1), EC 3.1.1.5
   2-Acyl-sn-glycero-3-phosphoglycerol (n-C16:1) + H2O => Glycerophosphoglycerol + H+ + Hexadecenoate (n-C16:1)  (cytosol)
   Genes: WP_005505446.1

146. Lysophospholipase L2 (2-acylglycerophosphoglycerol, n-C18:0), EC 3.1.1.5
   2-Acyl-sn-glycero-3-phosphoglycerol (n-C18:0) + H2O => Glycerophosphoglycerol + H+ + octadecanoate (n-C18:0)  (cytosol)
   Genes: WP_005505446.1

147. Lysophospholipase L2 (2-acylglycerophosphoglycerol, n-C18:1), EC 3.1.1.5
   2-Acyl-sn-glycero-3-phosphoglycerol (n-C18:1) + H2O => Glycerophosphoglycerol + H+ + octadecenoate (n-C18:1)  (cytosol)
   Genes: WP_005505446.1

148. Phosphoethanolamine Cytidyltransferase, EC 2.7.7.14
   CTP + O-phosphonatoethanaminium(1-) + H+ => CDP-ethanolamine(1-) + Diphosphate  (cytosol)
   Genes: HMPREF0737_RS04265

149. Alkyl Acylglycerol Phosphoethanolamine Transferase
   1-alkyl 2-acylglycerol + CDP-ethanolamine(1-) + H+ => 1-alkyl 2-acylglycerol 3-phosphoethanolamine + CMP + H2O  (cytosol)
   Genes: WP_005506552.1 or HMPREF0737_RS06245

150. S-Adenosyl-L-Methionine:Ethanolamine-Phosphate N-Methyltransferase, EC 2.1.1.103
   S-Adenosyl-L-methionine + O-phosphonatoethanaminium(1-) <=> N-methylethanolaminium phosphate(1-) + S-Adenosyl-L-homocysteine + H+  (cytosol)
   Genes: WP_005505751.1

151. CTP:N-methylethanolamine-phosphate cytidylyltransferase
   N-methylethanolaminium phosphate(1-) + CTP + H+ <=> CDP-N-methylethanolamine + Diphosphate  (cytosol)
   Genes: HMPREF0737_RS07960 or WP_005507149.1

Genes: HMPREF0737_RS05450, HMPREF0737_RS03860, WP_005506578.1, HMPREF0737_RS06310, HMPREF0737_RS05265, WP_005506552.1, HMPREF0737_RS06245, WP_005505237.1, WP_005504410.1, WP_005507360.1, WP_005506884.1, WP_005506493.1, HMPREF0737_RS03965, HMPREF0737_RS08300, WP_005504286.1, HMPREF0737_RS07605, WP_005507071.1, HMPREF0737_RS04265, HMPREF0737_RS07270, HMPREF0737_RS03865, HMPREF0737_RS06375, WP_005505637.1, HMPREF0737_RS06390, WP_005506598.1, WP_005504253.1, WP_005505038.1, HMPREF0737_RS02465, WP_005505446.1, HMPREF0737_RS07960, WP_005507149.1, HMPREF0737_RS07765, WP_005507107.1, WP_005505751.1